Galactose metabolism in Elachura formosa

Class: Carbohydrate metabolism. Proteins placed by automatic annotation (unreviewed entries).

Member: aldose 1-epimerase (EC 5.1.3.3). Genes: Galm (ELAFOR_R04495, A0A851TYN0)
  alpha-D-glucose = beta-D-glucose [RHEA:10264]
  alpha-D-galactose = beta-D-galactose [RHEA:28675]
Member: UDP-glucose--hexose-1-phosphate uridylyltransferase (EC 2.7.7.12). Genes: Galt (ELAFOR_R01155, A0A851UE93)
  alpha-D-galactose 1-phosphate + UDP-alpha-D-glucose = alpha-D-glucose 1-phosphate + UDP-alpha-D-galactose [RHEA:13989]
Member: UDP-glucose 4-epimerase (EC 5.1.3.2); UDP-N-acetylglucosamine 4-epimerase (EC 5.1.3.7). Genes: Gale_0 (ELAFOR_R09420, A0A851UKG5), Gale_1 (ELAFOR_R15095, A0A851US76), Uge5 (ELAFOR_R15631, A0A851UY02)
  UDP-alpha-D-glucose = UDP-alpha-D-galactose [RHEA:22168]
  UDP-N-acetyl-alpha-D-glucosamine = UDP-N-acetyl-alpha-D-galactosamine [RHEA:20517]
